NPR2 signalling
Organism: Danio rerio
Source: CellChatDB

Ligand -> receptor pairs (+ joins subunits):
nppc -> npr1a (secreted signaling; KEGG: mmu04080; PMID 29934640)
nppc -> npr1b (secreted signaling; KEGG: mmu04080; PMID 29934640)

Ligand-side genes: nppc
Receptor genes: npr1a; npr1b